A KEGG organism pathway
Organism: Micromonospora chalcea (Prokaryotes > Bacteria > Actinomycetota > Micromonospora)
Projected from a reference pathway through KEGG orthologs, so not all of it need apply to this organism.

Reactions:
* UDP-glucose => UDP-3-ketoglucose. UDP-glucose + NAD+ <=> UDP-3-ketoglucose + NADH + H+ (R06594, EC 1.1.1.-). Catalysed by oxidoreductase: PVK74_10420.
* UDP-3-ketoglucose => UDP-kanosamine. UDP-3-ketoglucose + L-Glutamate <=> UDP-kanosamine + 2-Oxoglutarate (R06586, EC 2.6.1.-). Catalysed by 3-amino-5-hydroxybenzoate synthase: PVK74_10425.
* UDP-kanosamine <=> Kanosamine (R06587). Catalysed by AHBA synthesis associated protein: PVK74_10260, PVK74_10415.
* Kanosamine => Kanosamine 6-phosphate. ATP + Kanosamine <=> ADP + Kanosamine 6-phosphate (R06588, EC 2.7.1.179). Catalysed by kanosamine 6-kinase: PVK74_10440.
* Aminofructose 6-phosphate => Iminoerythrose 4-phosphate. Aminofructose 6-phosphate + D-Ribose 5-phosphate <=> Iminoerythrose 4-phosphate + Sedoheptulose 7-phosphate (R06590, EC 2.2.1.1). Catalysed by transketolase: PVK74_06755, tkt (PVK74_11710), PVK74_20340.
* AminoDAHP => AminoDHQ. AminoDAHP <=> AminoDHQ + Orthophosphate (R06592). Catalysed by 5-deoxy-5-amino-3-dehydroquinate synthase: PVK74_10395.
* AminoDHQ => 5-Amino-5-deoxy-3-dehydroshikimate. AminoDHQ <=> 5-Amino-5-deoxy-3-dehydroshikimate + H2O (R06593). Catalysed by 5-deoxy-5-amino-3-dehydroquinate dehydratase: PVK74_10430.
* 5-Amino-5-deoxy-3-dehydroshikimate => 3-Amino-5-hydroxybenzoate. 5-Amino-5-deoxy-3-dehydroshikimate <=> 3-Amino-5-hydroxybenzoate + H2O (R06595, EC 4.2.1.144). Catalysed by 3-amino-5-hydroxybenzoate synthase: PVK74_10425.

Other genes on the map:
* PVK74_10380: bifunctional 3-(3-hydroxy-phenyl)propionate/3-hydroxycinnamic acid hydroxylase [K16022]

The pathway described above: Biosynthesis of ansamycins - Micromonospora chalcea
KEGG pathway mchl01051
Class: Metabolism > Metabolism of terpenoids and polyketides
